UDP-alpha-D-xylose biosynthesis in Poecilia reticulata

Class: Nucleotide-sugar biosynthesis. Proteins placed by automatic annotation (unreviewed entries).

Sub-pathway: UDP-alpha-D-xylose from UDP-alpha-D-glucuronate
Step 1 of 1: UDP-glucuronate decarboxylase (EC 4.1.1.35). Genes: ENSPREG00000009314.1 (A0A3P9NVY3)
  UDP-alpha-D-glucuronate + H(+) = UDP-alpha-D-xylose + CO2 [RHEA:23916]
